IMP biosynthesis via salvage pathway in Methanosarcina siciliae T4/M

Class: Purine metabolism. Proteins placed by automatic annotation (unreviewed entries).

Sub-pathway: IMP from hypoxanthine
Step 1 of 1: hypoxanthine phosphoribosyltransferase (EC 2.4.2.8). Genes: hpt (MSSIT_0636, A0A0E3P220)
  GMP + diphosphate = guanine + 5-phospho-alpha-D-ribose 1-diphosphate [RHEA:25424]
  IMP + diphosphate = hypoxanthine + 5-phospho-alpha-D-ribose 1-diphosphate [RHEA:17973]
